L-lysine biosynthesis via DAP pathway in Sanguibacter keddieii DSM 10542

Class: Amino-acid biosynthesis. Proteins placed by automatic annotation (unreviewed entries).

Sub-pathway: (S)-tetrahydrodipicolinate from L-aspartate
Step 1 of 4: aspartate kinase (EC 2.7.2.4). Genes: Sked_04740 (D1BKF9)
  L-aspartate + ATP = 4-phospho-L-aspartate + ADP [RHEA:23776]
Step 2 of 4: aspartate-semialdehyde dehydrogenase (EC 1.2.1.11). Genes: asd (Sked_04750, D1BKG0)
  L-aspartate 4-semialdehyde + phosphate + NADP(+) = 4-phospho-L-aspartate + NADPH + H(+) [RHEA:24284]
Step 3 of 4: 4-hydroxy-tetrahydrodipicolinate synthase (EC 4.3.3.7). Genes: dapA (Sked_23290, D1BJ50)
  L-aspartate 4-semialdehyde + pyruvate = (2S,4S)-4-hydroxy-2,3,4,5-tetrahydrodipicolinate + H2O + H(+) [RHEA:34171]

Sub-pathway: LL-2,6-diaminopimelate from (S)-tetrahydrodipicolinate (succinylase route)
Step 1 of 3: 2,3,4,5-tetrahydropyridine-2,6-dicarboxylate N-succinyltransferase (EC 2.3.1.117). Genes: dapD (Sked_25970, D1BKM4)
  (S)-2,3,4,5-tetrahydrodipicolinate + succinyl-CoA + H2O = (S)-2-succinylamino-6-oxoheptanedioate + CoA [RHEA:17325]

Sub-pathway: DL-2,6-diaminopimelate from LL-2,6-diaminopimelate
Step 1 of 1: diaminopimelate epimerase (EC 5.1.1.7). Genes: dapF (Sked_23090, D1BJ30)
  (2S,6S)-2,6-diaminopimelate = meso-2,6-diaminopimelate [RHEA:15393]

Sub-pathway: L-lysine from DL-2,6-diaminopimelate
Step 1 of 1: diaminopimelate decarboxylase (EC 4.1.1.20). Genes: lysA (Sked_09810, D1BCT2)
  meso-2,6-diaminopimelate + H(+) = L-lysine + CO2 [RHEA:15101]
